FMN biosynthesis in Aliiroseovarius crassostreae

Class: Cofactor biosynthesis. Proteins placed by automatic annotation (unreviewed entries).

Sub-pathway: FMN from riboflavin (ATP route)
Step 1 of 1: riboflavin kinase (EC 2.7.1.26); FAD synthase (EC 2.7.7.2). Genes: AKJ29_16985 (A0A0N8IBX5)
  riboflavin + ATP = FMN + ADP + H(+) [RHEA:14357]
  FMN + ATP + H(+) = FAD + diphosphate [RHEA:17237]
